Organism: Terriglobus roseus. Proteins placed by automatic annotation (unreviewed entries).

Other members. Genes: lspA (SAMN05444167_1492, A0A1G7IL58)

Pathway: lipoprotein biosynthesis (signal peptide cleavage) (protein modification) in Terriglobus roseus.
